# Tryptophan metabolism - Caldisphaera lagunensis
KEGG pathway clg00380
Organism: Caldisphaera lagunensis (Prokaryotes > Archaea > Thermoproteota > Caldisphaera)
Projected from a reference pathway through KEGG orthologs, so not all of it need apply to this organism.
Class: Metabolism > Amino acid metabolism

Reactions:
  2-Oxoadipate => Glutaryl-CoA. 2-Oxoadipate + CoA + NAD+ <=> Glutaryl-CoA + CO2 + NADH + H+ (R01933, EC 1.2.1.-). Catalysed by dihydrolipoyl dehydrogenase: Calag_1243, Calag_0578.
  Acetoacetyl-CoA => Acetyl-CoA. 2 Acetyl-CoA <=> CoA + Acetoacetyl-CoA (R00238, EC 2.3.1.9). Catalysed by acetyl-CoA C-acetyltransferase: Calag_0498, Calag_1255, Calag_0129, Calag_0130, Calag_1038.
